One subsystem of KBase model GCF_000018305.1, a genome-scale metabolic model of Caldivirga maquilingensis IC-167: 6 reactions and 5 genes.
The model file names no subsystems; reactions are grouped by the subsystem or pathway that their identifiers have in BiGG, VMH, KEGG or MetaCyc, so a group may be only a fragment of its pathway.

reaction | equation | compartment | EC | gene rule | PMID
(R)-Glycerate:NAD+ oxidoreductase | NAD + Glycerate ⇌ NADH + H+ + Tartronate semialdehyde | cytosol | 1.1.1.60 | CMAQ_RS01070 and CMAQ_RS09280 | -
(R)-Glycerate:NADP+ oxidoreductase | NADP + Glycerate ⇌ NADPH + H+ + Tartronate semialdehyde | cytosol | 1.1.1.60 | CMAQ_RS01070 and CMAQ_RS09280 | -
(R,R)-tartrate hydro-lyase (oxaloacetate-forming) | Tartrate → H2O + Oxaloacetate | cytosol | 4.2.1.32 | CMAQ_RS08315 or CMAQ_RS08115 | -
Glycolate:NADP+ oxidoreductase | NADP + Glycolate ⇌ NADPH + Glyoxalate + H+ | cytosol | 1.1.1.26, 1.1.1.79 | CMAQ_RS04315 | -
Glycolate:NAD+ oxidoreductase | NAD + Glycolate ⇌ NADH + Glyoxalate + H+ | cytosol | 1.1.1.26, 1.1.1.29, 1.1.99.14 | CMAQ_RS04315 | -
glycine synthase | NADH + CO2 + NH3 + 5-10-Methylenetetrahydrofolate → NAD + Glycine + Tetrahydrofolate | cytosol | 1.4.4.2, 1.8.1.4, 2.1.2.10 | - | -

Subsystem: Glyoxylate and dicarboxylate metabolism